Hexose metabolism in Eubacterium pyruvativorans

Class: Carbohydrate metabolism. Proteins placed by automatic annotation (unreviewed entries).

Member: aldose 1-epimerase (EC 5.1.3.3). Genes: SAMN05216508_11825 (A0A1I7HJH7)
  alpha-D-glucose = beta-D-glucose [RHEA:10264]
